Organism: Hordeum vulgare
Source: MapMan bin assignment (PLAZA 5.0)

Component MED4 (1):
Horvu_MOREX_5H01G495400

Component MED7 (1):
Horvu_MOREX_2H01G685000

Component MED9 (1):
Horvu_MOREX_3H01G069900

Component MED10 (7):
Horvu_MOREX_3H01G569300, Horvu_MOREX_5H01G478200, Horvu_MOREX_2H01G303600, Horvu_MOREX_1H01G061300, Horvu_MOREX_1H01G573000, Horvu_MOREX_1H01G572600, Horvu_MOREX_7H01G534000

Component MED21 (1):
Horvu_MOREX_7H01G417800

Component MED31 (1):
Horvu_MOREX_1H01G350600

MapMan bin: RNA biosynthesis > RNA polymerase II-dependent transcription > transcription co-activation > MEDIATOR complex > middle module
Identifier: 15.3.4.4.2
Parent bin: RNA biosynthesis > RNA polymerase II-dependent transcription > transcription co-activation > MEDIATOR complex
Child terms with annotated genes: RNA biosynthesis > RNA polymerase II-dependent transcription > transcription co-activation > MEDIATOR complex > middle module > component MED4 (1); RNA biosynthesis > RNA polymerase II-dependent transcription > transcription co-activation > MEDIATOR complex > middle module > component MED7 (1); RNA biosynthesis > RNA polymerase II-dependent transcription > transcription co-activation > MEDIATOR complex > middle module > component MED9 (1); RNA biosynthesis > RNA polymerase II-dependent transcription > transcription co-activation > MEDIATOR complex > middle module > component MED10 (7); RNA biosynthesis > RNA polymerase II-dependent transcription > transcription co-activation > MEDIATOR complex > middle module > component MED21 (1); RNA biosynthesis > RNA polymerase II-dependent transcription > transcription co-activation > MEDIATOR complex > middle module > component MED31 (1)
